A KEGG organism pathway
Organism: Alicyclobacillus curvatus (Prokaryotes > Bacteria > Bacilli > Alicyclobacillus)
Genes are placed on KEGG's reference pathway by orthology. The organism may not use every step.

Genes
  JZ785_17515: C1 family peptidase [K01372; EC 3.4.22.40]
  hutH (JZ785_23930): histidine ammonia-lyase [K01745; EC 4.3.1.3]

Name of this pathway: Cornified envelope formation - Alicyclobacillus curvatus
KEGG pathway acur04382
Class: Organismal Systems > Development and regeneration
